Pathway: isobutyryl-CoA dehydrogenase deficiency pathway
Species: Heterocephalus glaber
Database: Rat Genome Database Pathway Ontology annotations
Description: A condition resulting from impaired amino acid metabolism.
Identifier: PW:0001875
Parent terms: is a inborn error of amino acid metabolism pathway
Evidence codes: ISO sequence orthology

Genes annotated directly: ISO from SMPDB (28):
- Abat (4-aminobutyrate aminotransferase)
- Acaa2 (acetyl-CoA acyltransferase 2)
- Acad8 (acyl-CoA dehydrogenase family member 8)
- Acadm (acyl-CoA dehydrogenase medium chain)
- Acads (acyl-CoA dehydrogenase short chain)
- Acadsb (acyl-CoA dehydrogenase short/branched chain)
- Acat1 (acetyl-CoA acetyltransferase 1)
- Aldh2 (aldehyde dehydrogenase 2 family member)
- Aldh6a1 (aldehyde dehydrogenase 6 family member A1)
- Auh (AU RNA binding methylglutaconyl-CoA hydratase)
- Bcat1 (branched chain amino acid transaminase 1)
- Bckdha (branched chain keto acid dehydrogenase E1 subunit alpha)
- Bckdhb (branched chain keto acid dehydrogenase E1 subunit beta)
- Dbt (dihydrolipoamide branched chain transacylase E2)
- Dld (dihydrolipoamide dehydrogenase)
- Echs1 (enoyl-CoA hydratase, short chain 1)
- Hibadh (3-hydroxyisobutyrate dehydrogenase)
- Hibch (3-hydroxyisobutyryl-CoA hydrolase)
- Hmgcl (3-hydroxy-3-methylglutaryl-CoA lyase)
- Hmgcs2 (3-hydroxy-3-methylglutaryl-CoA synthase 2)
- Hsd17b10 (hydroxysteroid 17-beta dehydrogenase 10)
- Mccc1 (methylcrotonyl-CoA carboxylase subunit 1)
- Mccc2 (methylcrotonyl-CoA carboxylase subunit 2)
- Mcee (methylmalonyl-CoA epimerase)
- Mmut (methylmalonyl-CoA mutase)
- Oxct1 (3-oxoacid CoA-transferase 1)
- Pcca (propionyl-CoA carboxylase subunit alpha)
- Pccb (propionyl-CoA carboxylase subunit beta)
